One subsystem of AGORA2 Prevotella salivae DSM 15606, a genome-scale metabolic model of Prevotella salivae DSM 15606, version 2.01: 11 reactions and 11 genes.
Reactions are grouped by the subsystem they have in other AGORA2 strains.

1. NAD Kinase, EC 2.7.1.23
   ATP + NAD+ -> ADP + H+ + NADP+  (cytoplasm)
   Genes: 888832.3.peg.1196

2. NAD kinase (dTTP), EC 2.7.1.23
   dTTP + NAD+ -> dTDP + H+ + NADP+  (cytoplasm)
   Genes: 888832.3.peg.1196

3. Purine-Nucleoside Phosphorylase, EC 2.4.2.-, 2.4.2.1
   phosphate + N-Ribosylnicotinamide <-> H+ + Nicotinamide + alpha-D-Ribose 1-phosphate  (cytoplasm)
   Genes: 888832.3.peg.2140

4. nucleotide phosphatase, EC 2.4.2.1
   H+ + Nicotinate + alpha-D-Ribose 1-phosphate <-> Nicotinate D-ribonucleoside + phosphate  (cytoplasm)
   Genes: 888832.3.peg.2140

5. Nicotinate D-Ribonucleoside Kinase, EC 2.7.1.173
   ATP + Nicotinate D-ribonucleoside -> ADP + H+ + Nicotinate D-ribonucleotide  (cytoplasm)

6. Nicotinate-Nucleotide Adenylyltransferase, EC 2.7.7.1, 2.7.7.18
   ATP + H+ + Nicotinate D-ribonucleotide -> Deamino-NAD+ + Diphosphate  (cytoplasm)
   Genes: 888832.3.1099.peg

7. NAD synthase (nh3), EC 6.3.1.5, 6.3.5.1
   ATP + Deamino-NAD+ + Ammonium -> AMP + H+ + NAD+ + Diphosphate  (cytoplasm)
   Genes: 888832.3.2075.peg

8. NAD Synthase (Glutamine-Hydrolysing), EC 6.3.5.1
   ATP + Deamino-NAD+ + L-glutamine + H2O -> AMP + L-glutamate + H+ + NAD+ + Diphosphate  (cytoplasm)
   Genes: 888832.3.peg.2075

9. Nicotinate-nucleotide dimethylbenzimidazole phosphoribosyltransferase, EC 2.4.2.21
   5,6-Dimethylbenzimidazole + Nicotinate D-ribonucleotide -> N1-(5-Phospho-alpha-D-ribosyl)-5,6-dimethylbenzimidazole + H+ + Nicotinate  (cytoplasm)
   Genes: 888832.3.peg.1806

10. NAPRTase, EC 2.4.2.11
   H+ + Nicotinate + 5-Phospho-alpha-D-ribose 1-diphosphate -> Nicotinate D-ribonucleotide + Diphosphate  (cytoplasm)
   Genes: 888832.3.peg.1074

11. Nicotinate D-Ribonucleotide Phosphohydrolase, EC 3.1.3.-, 3.1.3.5
   H2O + Nicotinate D-ribonucleotide -> Nicotinate D-ribonucleoside + phosphate  (cytoplasm)
   Genes: 888832.3.peg.2026 or 888832.3.peg.2344 or (888832.3.peg.254 and 888832.3.peg.255)

Subsystem: NAD metabolism